MapMan bin: Chromatin organisation > histone chaperone activities > HIRA histone chaperone complex > component UBN
Species: Brassica rapa
Database: MapMan bin assignment (PLAZA 5.0)
Identifier: 12.2.3.2
Parent bin: Chromatin organisation > histone chaperone activities > HIRA histone chaperone complex

Genes assigned to this bin (3):
- BraA02t07140Z
- BraA07t30449Z
- BraA07t31806Z
